Organism: Xenopus tropicalis

Receptors in cell-cell communication lists:
mmp14: listed by ConnectomeDB2025; inferred from the human pair; PMID 25304424

Ligand: lum